Pathway: Carbapenem biosynthesis - Nitrobacter winogradskyi
KEGG pathway nwi00332
Organism: Nitrobacter winogradskyi (Prokaryotes > Bacteria > Alphaproteobacteria > Nitrobacter)
Derived from the reference map by orthology, which does not show that the pathway is active here.
Only part of this genome's gene assignments is listed here.
Class: Metabolism > Biosynthesis of other secondary metabolites

[Reactions]
* L-Glutamate => L-Glutamyl 5-phosphate. ATP + L-Glutamate <=> ADP + L-Glutamyl 5-phosphate (R00239, EC 2.7.2.11). Catalysed by glutamate 5-kinase: Nwi_0443.
* L-Glutamyl 5-phosphate => L-Glutamate 5-semialdehyde. L-Glutamate 5-semialdehyde + Orthophosphate + NADP+ <=> L-Glutamyl 5-phosphate + NADPH + H+ (R03313, EC 1.2.1.41). Catalysed by glutamate-5-semialdehyde dehydrogenase: Nwi_0444.
